Pathway: Monobactam biosynthesis - Variovorax xiamenensis
KEGG pathway vaw00261
Organism: Variovorax xiamenensis (Prokaryotes > Bacteria > Betaproteobacteria > Variovorax)
The steps and any description are KEGG's general ones. This genome's genes are matched to them by orthology.
Only part of this genome's gene assignments is listed here.
Class: Metabolism > Biosynthesis of other secondary metabolites

[Reactions]
* L-4-Hydroxyphenylglycine + L-Arginine + L-Serine => Nocardicin G. 5 ATP + 3 L-4-Hydroxyphenylglycine + L-Arginine + L-Serine + H2O <=> 5 AMP + 5 Diphosphate + Nocardicin G + L-4-Hydroxyphenylglycyl-L-arginine (R10880). Catalysed by MbtH protein: SFB74_31660.
* Sulfate => Adenylyl sulfate. ATP + Sulfate <=> Diphosphate + Adenylyl sulfate (R00529, EC 2.7.7.4). Catalysed by sulfate adenylyltransferase subunit 2: cysD (SFB74_15080).
* Pyruvate + L-Aspartate 4-semialdehyde => (2S,4S)-4-Hydroxy-2,3,4,5-tetrahydrodipicolinate. L-Aspartate 4-semialdehyde + Pyruvate <=> (2S,4S)-4-Hydroxy-2,3,4,5-tetrahydrodipicolinate + H2O (R10147, EC 4.3.3.7). Catalysed by 4-hydroxy-tetrahydrodipicolinate synthase: SFB74_26895.
* (2S,4S)-4-Hydroxy-2,3,4,5-tetrahydrodipicolinate => 2,3,4,5-Tetrahydrodipicolinate. 2,3,4,5-Tetrahydrodipicolinate + NAD+ + H2O <=> (2S,4S)-4-Hydroxy-2,3,4,5-tetrahydrodipicolinate + NADH + H+ (R04198, EC 1.17.1.8). Catalysed by 4-hydroxy-tetrahydrodipicolinate reductase: dapB (SFB74_02920).
* (2S,4S)-4-Hydroxy-2,3,4,5-tetrahydrodipicolinate => 2,3,4,5-Tetrahydrodipicolinate. 2,3,4,5-Tetrahydrodipicolinate + NADP+ + H2O <=> (2S,4S)-4-Hydroxy-2,3,4,5-tetrahydrodipicolinate + NADPH + H+ (R04199, EC 1.17.1.8). Catalysed by 4-hydroxy-tetrahydrodipicolinate reductase: dapB.

[Other genes on the map]
* asd (SFB74_08800): aspartate-semialdehyde dehydrogenase [K00133; EC 1.2.1.11]
